MapMan bin: Nucleotide metabolism > purines > GMP biosynthesis > IMP dehydrogenase (IMPDH)
Species: Salvia bowleyana
Database: MapMan bin assignment (PLAZA 5.0)
Identifier: 6.1.2.2
Parent bin: Nucleotide metabolism > purines > GMP biosynthesis

Genes assigned to this bin (2):
- SalBow8G3872
- SalBow8G4723
